Organism: Bifidobacterium moraviense. Proteins placed by automatic annotation (unreviewed entries).

Member: tRNA-guanosine(34) preQ1 transglycosylase (EC 2.4.2.29). Genes: tgt (G1C96_1232, A0A7Y0HZR0)
  7-aminomethyl-7-carbaguanine + guanosine(34) in tRNA = 7-aminomethyl-7-carbaguanosine(34) in tRNA + guanine [RHEA:24104]

Pathway: tRNA-queuosine biosynthesis (trna modification) in Bifidobacterium moraviense.
